# Redox homeostasis > tocopherol biosynthesis > MPBQ-methyltransferase (VTE3)

Organism: Capsicum annuum
Source: MapMan bin assignment (PLAZA 5.0)

Genes assigned to this bin (2):
- CAN.G638.85
- CAN.G605.5

Identifier: 10.6.4
Parent bin: Redox homeostasis > tocopherol biosynthesis
